# Chemical carcinogenesis - DNA adducts - Delphinapterus leucas (beluga whale)
KEGG pathway dle05204
Organism: Delphinapterus leucas (beluga whale) (Eukaryotes > Animals > Mammals > Artiodactyla)
Derived from the reference map by orthology, which does not show that the pathway is active here.
Class: Human Diseases > Cancer: overview

Genes:
- CBR1 (111163852): carbonyl reductase [NADPH] 1 [K00079; EC 1.1.1.184, 1.1.1.189, 1.1.1.197]
- 111173572: arylamine N-acetyltransferase 1 [K00622; EC 2.3.1.5]
- 111168126: LOW QUALITY PROTEIN: uncharacterized protein LOC111168126 [K00699; EC 2.4.1.17]
- 111168146: LOW QUALITY PROTEIN: UDP-glucuronosyltransferase 2B4-like [K00699; EC 2.4.1.17]
- 111168149: LOW QUALITY PROTEIN: UDP-glucuronosyltransferase 2A1-like [K00699; EC 2.4.1.17]
- 111171956: UDP-glucuronosyltransferase 1-3-like isoform X1 [K00699; EC 2.4.1.17]
- 111162932: glutathione S-transferase theta-2-like [K00799; EC 2.5.1.18]
- 111163016: glutathione S-transferase theta-3-like [K00799; EC 2.5.1.18]
- 111163044: LOW QUALITY PROTEIN: glutathione S-transferase theta-1-like [K00799; EC 2.5.1.18]
- 111163045: glutathione S-transferase theta-4 [K00799; EC 2.5.1.18]
- MGST3 (111169238): microsomal glutathione S-transferase 3 [K00799; EC 2.5.1.18]
- GSTO1 (111172328): glutathione S-transferase omega-1 isoform X1 [K00799; EC 2.5.1.18]
- GSTO2 (111172330): glutathione S-transferase omega-2 isoform X1 [K00799; EC 2.5.1.18]
- MGST1 (111176813): microsomal glutathione S-transferase 1 [K00799; EC 2.5.1.18]
- GSTA4 (111178917): glutathione S-transferase A4 isoform X1 [K00799; EC 2.5.1.18]
- 111178918: glutathione S-transferase A2 [K00799; EC 2.5.1.18]
- 111178920: glutathione S-transferase A2-like isoform X1 [K00799; EC 2.5.1.18]
- MGST2 (111178984): LOW QUALITY PROTEIN: microsomal glutathione S-transferase 2 [K00799; EC 2.5.1.18]
- GSTM3 (111179919): glutathione S-transferase Mu 3 [K00799; EC 2.5.1.18]
- GSTM4 (111180067): LOW QUALITY PROTEIN: glutathione S-transferase Mu 4 [K00799; EC 2.5.1.18]
- 111182186: sulfotransferase 1A1 isoform X1 [K01014; EC 2.8.2.1]
- EPHX1 (111177519): epoxide hydrolase 1 isoform X1 [K01253; EC 3.3.2.9]
- HPGDS (111179078): hematopoietic prostaglandin D synthase [K04097; EC 5.3.99.2, 2.5.1.18]
- 111177818: cytochrome P450 1A1 isoform X1 [K07408; EC 1.14.14.1]
- 111177607: cytochrome P450 1A2 [K07409; EC 1.14.14.1]
- CYP1B1 (111174870): cytochrome P450 1B1 [K07410; EC 1.14.14.1]
- 111172397: cytochrome P450 2C23-like [K07413; EC 1.14.14.1]
- CYP2E1 (111172152): cytochrome P450 2E1 isoform X1 [K07415; EC 1.14.14.-]
- 111180495: LOW QUALITY PROTEIN: bile salt sulfotransferase-like [K11822; EC 2.8.2.14]
- PTGS2 (111184673): prostaglandin G/H synthase 2 [K11987; EC 1.14.99.1]
- GSTK1 (111177335): glutathione S-transferase kappa 1 isoform X1 [K13299; EC 2.5.1.18]
- HSD11B1L (111165962): hydroxysteroid 11-beta-dehydrogenase 1-like protein isoform X1 [K15680; EC 1.1.1.146]
- HSD11B1 (111184723): corticosteroid 11-beta-dehydrogenase isozyme 1 [K15680; EC 1.1.1.146]
- 111183661: glutathione S-transferase P [K23790; EC 2.5.1.18]
- 111183662: glutathione S-transferase P-like isoform X1 [K23790; EC 2.5.1.18]
